Organism: Rattus norvegicus (translated from human by orthology)

Regulation collected from pathway and interaction resources:
- Itgam inhibits [this gene product] [LMPID, Wang; PMID 12824186]
- Krt1 activates [this gene product] [SIGNOR; PMID 17591979]
- Rara acts on [this gene product] [SPIKE; PMID 8662930]
- Runx1 activates [this gene product] [KEGG, SPIKE; PMID 15676205]
- Signalling regulators without a cited paper, each activates [this gene product]: A0A8I5ZY95, A6HDP1, Crp, Csf2, F2rl1, Il12rb1, Il23a, Il23r, Jak2, Tyk2 [Wang]
- Sp1 (Transcription factor Sp1) induces transcription of [this gene product] [DoRothEA-A, ExTRI, HTRI, HTRIdb, TRRUST, DoRothEA confidence A; PMID 12057865, 17521322, 8662930]
- A0A8I6AMA1 induces transcription of [this gene product] [ExTRI, NTNU.Curated; PMID 23554972]
- Myc (Myc proto-oncogene protein) induces transcription of [this gene product] [DoRothEA-A, HTRI, HTRIdb, RegNetwork, TRED, DoRothEA confidence A; PMID 12695333]
- Nr1h3 induces transcription of [this gene product] [ExTRI, NTNU.Curated; PMID 16956579]
- Ppara (Peroxisome proliferator-activated receptor alpha) induces transcription of [this gene product] [ExTRI, NTNU.Curated; PMID 16956579]
- Rara induces transcription of [this gene product] [PAZAR, TFactS, DoRothEA confidence D; PMID 16675706]
- Runx1 induces transcription of [this gene product] [TRRUST, DoRothEA confidence D; PMID 11023523]
- Runx2 represses transcription of [this gene product] [NTNU.Curated; PMID 19179305]
- Rxra induces transcription of [this gene product] [NTNU.Curated; PMID 16956579]
- Spi1 induces transcription of [this gene product] [ExTRI, RegNetwork, TFactS, TFe, TRED, DoRothEA confidence A; PMID 23554972]
- Binding partners, no direction known: Cp [HINT, HPRD; PMID 23843990, 9097926]; [this gene product] [HINT, HPRD; PMID 10766826, 11705390, 1320128, 19608745, 21880720, 22352991, 23843990, 24194519, 30108726, 30613322, 33007547, 33811992, 36005476, 36048150, 36150500, 7840679, 8037771, 8718890]

Target: Mpo
Identifier: A0A0G2K1A2